# Cell wall organisation > hemicellulose > xylan > biosynthesis > xylosyltransferase activities > xylosyltransferase (IRX9)

Organism: Solanum lycopersicum
Source: MapMan bin assignment (MapMan store resource 539)

Genes assigned to this bin (4):
LOC101247584, LOC543796, Solyc08g068430, Solyc09g007420

Identifier: 21.2.2.1.3.1
Parent bin: Cell wall organisation > hemicellulose > xylan > biosynthesis > xylosyltransferase activities
